Ubiquinone biosynthesis in Araneus ventricosus

Class: Cofactor biosynthesis. Proteins placed by automatic annotation (unreviewed entries).

Member: 2-methoxy-6-polyprenyl-1,4-benzoquinol methylase (EC 2.1.1.201). Genes: coq5 (AVEN_76468_1, A0A4Y2CDJ5)
  a 2-methoxy-6-(all-trans-polyprenyl)benzene-1,4-diol + S-adenosyl-L-methionine = a 5-methoxy-2-methyl-3-(all-trans-polyprenyl)benzene-1,4-diol + S-adenosyl-L-homocysteine + H(+) [RHEA:28286]
Member: 3-demethylubiquinol 3-O-methyltransferase (EC 2.1.1.64); polyprenyldihydroxybenzoate methyltransferase (EC 2.1.1.114). Genes: COQ3_0 (AVEN_45962_1, A0A4Y2GBF5), COQ3_1 (AVEN_45953_1, A0A4Y2GDB1)
  a 3-demethylubiquinol + S-adenosyl-L-methionine = a ubiquinol + S-adenosyl-L-homocysteine + H(+) [RHEA:44380]
  a 3-demethylubiquinone + S-adenosyl-L-methionine = a ubiquinone + S-adenosyl-L-homocysteine [RHEA:81215]
  a 3,4-dihydroxy-5-(all-trans-polyprenyl)benzoate + S-adenosyl-L-methionine = a 4-hydroxy-3-methoxy-5-(all-trans-polyprenyl)benzoate + S-adenosyl-L-homocysteine + H(+) [RHEA:44452]
Member: 4-hydroxybenzoate polyprenyltransferase (EC 2.5.1.39). Genes: COQ2 (AVEN_198224_1, A0A4Y2JMZ1)
  an all-trans-polyprenyl diphosphate + 4-hydroxybenzoate = a 4-hydroxy-3-(all-trans-polyprenyl)benzoate + diphosphate [RHEA:44504]
  all-trans-decaprenyl diphosphate + 4-hydroxybenzoate = 4-hydroxy-3-(all-trans-decaprenyl)benzoate + diphosphate [RHEA:44564]
  all-trans-nonaprenyl diphosphate + 4-hydroxybenzoate = 4-hydroxy-3-(all-trans-nonaprenyl)benzoate + diphosphate [RHEA:17709]
Member: 3-demethoxyubiquinol 3-hydroxylase (EC 1.14.99.60). Genes: Coq7 (AVEN_27042_1, A0A4Y2K4E2)
  a 5-methoxy-2-methyl-3-(all-trans-polyprenyl)benzene-1,4-diol + AH2 + O2 = a 3-demethylubiquinol + A + H2O [RHEA:50908]
Member: 4-hydroxy-3-methoxy-5-polyprenylbenzoate decarboxylase (EC 4.1.1.130). Genes: coq4_0 (AVEN_31709_1, A0A4Y2LDM4)
  a 4-hydroxy-3-methoxy-5-(all-trans-polyprenyl)benzoate + H(+) = a 2-methoxy-6-(all-trans-polyprenyl)phenol + CO2 [RHEA:81179]
Member: 4-hydroxy-3-polyprenylbenzoate 5-hydroxylase (EC 1.14.15.45); 2-methoxy-6-polyprenylphenol 4-hydroxylase (EC 1.14.15.46). Genes: coq6_0 (AVEN_221536_1, A0A4Y2N7A1), coq6_3 (AVEN_56592_1, A0A4Y2N849), coq6_2 (AVEN_186779_1, A0A4Y2N8H2), coq6_1 (AVEN_1671_1, A0A4Y2N8T6)
  a 4-hydroxy-3-(all-trans-polyprenyl)benzoate + 2 reduced [2Fe-2S]-[ferredoxin] + O2 + 2 H(+) = a 3,4-dihydroxy-5-(all-trans-polyprenyl)benzoate + 2 oxidized [2Fe-2S]-[ferredoxin] + H2O [RHEA:81195]
  a 2-methoxy-6-(all-trans-polyprenyl)phenol + 2 reduced [2Fe-2S]-[ferredoxin] + O2 + 2 H(+) = a 2-methoxy-6-(all-trans-polyprenyl)benzene-1,4-diol + 2 oxidized [2Fe-2S]-[ferredoxin] + H2O [RHEA:81183]
Other members. Genes: Coq9 (AVEN_234647_1, A0A4Y2CZI2)
